EMBL GEMs Thermanaerovibrio acidaminovorans DSM 6589: Murein Biosynthesis
Organism: Thermanaerovibrio acidaminovorans DSM 6589
4 reactions and 4 genes.
The model file names no subsystems; reactions are grouped by the subsystem or pathway that their identifiers have in BiGG, VMH, KEGG or MetaCyc, so a group may be only a fragment of its pathway.

- N-Acetyl-D-mannosamine + H2O + Phosphoenolpyruvate -> N-Acetylneuraminate + Phosphate in the cytosol. N-Acetylneuraminate pyruvate-lyase (EC 2.5.1.56), encoded by YP_003317161.1.
- 2 Undecaprenyl-diphospho-N-acetylmuramoyl-(N-acetylglucosamine)-L-ala-D-glu-meso-2,6-diaminopimeloyl-D-ala-D-ala [cytosol] -> 2 H+ [cytosol] + 2 Undecaprenyl diphosphate [cytosol] + Two linked disacharide pentapeptide murein units (uncrosslinked, middle of chain) [periplasm]. Murein polymerizing transglycosylase, encoded by YP_003317381.1 or YP_003317570.1.
- Two linked disacharide pentapeptide murein units (uncrosslinked, middle of chain) -> D-Alanyl-D-alanine + Two disacharide linked murein units, pentapeptide corsslinked tripeptide (A2pm->A2pm) (middle of chain) in the periplasm. Murein crosslinking transpeptidase 1B:(A2pm->A2pm) (periplasm), encoded by YP_003317721.1.
- H2O + Two disacharide linked murein units, pentapeptide corsslinked tripeptide (A2pm->A2pm) (middle of chain) -> D-Alanyl-D-alanine + Two disacharide linked murein units, tripeptide crosslinked tripeptide (A2pm->A2pm) (middle of chain) in the periplasm. Murein L,D-carboxypeptidase (murein5px3p) (periplasm) (EC 3.4.17.13), no gene assigned.